Pathway: PPAR signaling pathway - Caloenas nicobarica (Nicobar pigeon)
KEGG pathway cnic03320
Organism: Caloenas nicobarica (Nicobar pigeon) (Eukaryotes > Animals > Birds > other Neoaves)
Genes are placed on KEGG's reference pathway by orthology. The organism may not use every step.
Only part of this genome's gene assignments is listed here.
Class: Organismal Systems > Endocrine system

[Interactions and regulation (reference wiring, genes placed by orthology)]
- Key: -> activation, -| inhibition, => induced expression, =| repressed expression, --- binding, -+- dissociation, ..> indirect effect, -/- lost interaction, ... state change.
- Leukotriene B4/8(S)-HETE -> PPARA (phosphorylation)
- 9-cis-Retinoic acid -> RXRA/RXRB/RXRG (phosphorylation)
- the complex of PPARA + RXRA/RXRB/RXRG => HMGCS2/HMGCS1; APOA1; 136000225 [APOA2]; PLTP; ME1/ME3; SCD5/SCD; 135989867 [FADS2]; 135985879 [CYP7A1]; 135985854 [CYP8B1]; NR1H3; DBI; FABP1; SLC27A4/SLC27A1; LPL; ACSL1 group (ACSL1, ACSL5, ACSL3, ACSL4, ACSL6, ACSBG1, ACSBG2); EHHADH; ACAA1; SCP2; ACOX3/ACOX1/ACOX2; CPT1A/CPT1B; CPT2; ACADM
- the complex of PPARD + RXRA/RXRB/RXRG => FABP3; CPT1A/CPT1B; ACADL; LPL; ACOX3/ACOX1/ACOX2; ILK; PDPK1; UBC/UBB
- 9(S)-HODE/13(S)-HODE -> PPARG (phosphorylation)
- the complex of PPARG + RXRA/RXRB/RXRG => SCD5/SCD; NR1H3; 135990537 [CYP27A1]; SLC27A4/SLC27A1; CD36; LPL; 135988907 [OLR1]; ACSL1 group; CPT1A/CPT1B; PLIN1; ADIPOQ; SORBS1; 135985445 [MMP1]; PCK1/PCK2; 136002041 [AQP7]; GK

[Genes]
- ME1 (135986689): malate dehydrogenase (oxaloacetate-decarboxylating)(NADP+) [K00029; EC 1.1.1.40]
- ME3 (135991512): malate dehydrogenase (oxaloacetate-decarboxylating)(NADP+) [K00029; EC 1.1.1.40]
- ACOX3 (135988057): peroxisomal acyl-coenzyme A oxidase 3 isoform X1 [K00232; EC 1.3.3.6]
- ACOX1 (135996001): peroxisomal acyl-coenzyme A oxidase 1 isoform X1 [K00232; EC 1.3.3.6]
- ACADM (136001513): acyl-CoA dehydrogenase [K00249; EC 1.3.8.7]
- ACADL (135990341): long-chain-acyl-CoA dehydrogenase [K00255; EC 1.3.8.8]
- 135990537: cholestanetriol 26-monooxygenase [K00488; EC 1.14.15.15]
- 135985879: cholesterol 7alpha-monooxygenase [K00489; EC 1.14.14.23]
- SCD5 (135988228): stearoyl-CoA desaturase 5 [K00507; EC 1.14.19.1]
- SCD (135991144): stearoyl-CoA desaturase [K00507; EC 1.14.19.1]
- GK (136000893): glycerol kinase [K00864; EC 2.7.1.30]
- LPL (136001292): lipoprotein lipase [K01059; EC 3.1.1.34]
- 135985445: matrix metalloproteinase-1 (interstitial collagenase) [K01388; EC 3.4.24.7]
- PCK1 (135994900): phosphoenolpyruvate carboxykinase (GTP) [K01596; EC 4.1.1.32]
- PCK2 (135999472): phosphoenolpyruvate carboxykinase (GTP) [K01596; EC 4.1.1.32]
- HMGCS2 (135996819): hydroxymethylglutaryl-CoA synthase [K01641; EC 2.3.3.10]
- HMGCS1 (136002044): hydroxymethylglutaryl-CoA synthase [K01641; EC 2.3.3.10]
- ACSL1 (135988687): long-chain-fatty-acid---CoA ligase [K01897; EC 6.2.1.3]
- ACSL5 (135990660): long-chain-fatty-acid---CoA ligase [K01897; EC 6.2.1.3]
- ACSL3 (135991636): long-chain-fatty-acid---CoA ligase [K01897; EC 6.2.1.3]
- ACSL4 (135993307): long-chain-fatty-acid---CoA ligase [K01897; EC 6.2.1.3]
- ACSL6 (135993775): long-chain-fatty-acid---CoA ligase [K01897; EC 6.2.1.3]
- PPARD (135997034): peroxisome proliferator-activated receptor delta [K04504]
- SORBS1 (135990618): sorbin and SH3 domain containing protein 1 [K06086]
- CD36 (135985267): CD36 antigen [K06259]
- ILK (135996000): integrin-linked kinase [K06272; EC 2.7.11.1]
- PDPK1 (135994599): 3-phosphoinositide dependent protein kinase-1 [K06276; EC 2.7.11.1]
- PPARA (135984567): peroxisome proliferator-activated receptor alpha [K07294]
- ADIPOQ (135991707): adiponectin [K07296]
- 135985854: sterol 12-alpha-hydroxylase [K07431; EC 1.14.14.139]
- ACAA1 (135984895): 3-ketoacyl-CoA thiolase, peroxisomal [K07513; EC 2.3.1.16]
- EHHADH (135991437): enoyl-CoA hydratase / 3-hydroxyacyl-CoA dehydrogenase / 3,2-trans-enoyl-CoA isomerase [K07514; EC 4.2.1.17, 1.1.1.35, 5.3.3.8]
- RXRA (135996502): retinoid X receptor alpha [K08524]
- RXRB (136000815): retinoid X receptor beta [K08525]
- RXRG (135996752): retinoid X receptor gamma [K08526]
- PPARG (135993131): peroxisome proliferator-activated receptor gamma [K08530]
- NR1H3 (135989950): liver X receptor alpha [K08536]
- SLC27A4 (135996475): solute carrier family 27 (fatty acid transporter), member 1/4 [K08745; EC 6.2.1.-]
- SLC27A1 (136000991): solute carrier family 27 (fatty acid transporter), member 1/4 [K08745; EC 6.2.1.-]
- SLC27A2 (135992629): solute carrier family 27 (fatty acid transporter), member 2 [K08746; EC 6.2.1.-, 6.2.1.3]
- SLC27A5 (136001257): solute carrier family 27 (fatty acid transporter), member 2 [K08746; EC 6.2.1.-, 6.2.1.3]
- FABP1 (135988569): fatty acid-binding protein 1, liver [K08750]
- FABP2 (135988619): fatty acid-binding protein 2, intestinal [K08751]
- FABP3 (135997734): fatty acid-binding protein 3, muscle and heart [K08752]
- 135985521: fatty acid-binding protein 5, epidermal [K08754]
- FABP6 (135994039): fatty acid-binding protein 6, ileal (gastrotropin) [K08755]
- APOA1 (135998882): apolipoprotein A-I [K08757]
- 136000225: apolipoprotein A-II [K08758]
- PLTP (135994835): phospholipid transfer protein [K08761]
- DBI (135990177): diazepam-binding inhibitor (GABA receptor modulator, acyl-CoA-binding protein) [K08762]
- 135988907: oxidised low-density lipoprotein receptor 1 [K08763]
- SCP2 (136001406): sterol carrier protein 2 [K08764; EC 2.3.1.176]
- CPT1A (135988945): carnitine O-palmitoyltransferase 1, liver isoform [K08765; EC 2.3.1.21]
- CPT2 (136001480): carnitine O-palmitoyltransferase 2 [K08766; EC 2.3.1.21]
- PLIN1 (135992699): perilipin-1 [K08768]
- UBC (135995167): ubiquitin B/C [K08770]
- UBB (135995499): ubiquitin B/C [K08770]
- 136002041: aquaporin-7 [K08771]
- ACOX2 (135992983): 3alpha,7alpha,12alpha-trihydroxy-5beta-cholestanoyl-CoA 24-hydroxylase [K10214; EC 1.17.99.3]
- 135989867: acyl-CoA 6-desaturase (Delta-6 desaturase) [K10226; EC 1.14.19.3]
- ACSBG1 (135992733): long-chain-fatty-acid---CoA ligase [K15013; EC 6.2.1.3]
- ACSBG2 (135999065): long-chain-fatty-acid---CoA ligase [K15013; EC 6.2.1.3]
- CPT1B (135985991): carnitine O-palmitoyltransferase 1, muscle isoform [K19523; EC 2.3.1.21]
